L-arginine biosynthesis in Streptomyces triticirhizae

Class: Amino-acid biosynthesis. Proteins placed by automatic annotation (unreviewed entries).

Sub-pathway: N(2)-acetyl-L-ornithine from L-glutamate
Step 1 of 4: amino-acid N-acetyltransferase (EC 2.3.1.1); glutamate N-acetyltransferase (EC 2.3.1.35). Genes: argJ (EBN88_23450, A0A3M2LAU4), argJ (EBN88_16955, A0A3M2LND3)
  L-glutamate + acetyl-CoA = N-acetyl-L-glutamate + CoA + H(+) [RHEA:24292]
  N(2)-acetyl-L-ornithine + L-glutamate = N-acetyl-L-glutamate + L-ornithine [RHEA:15349]
Step 2 of 4: acetylglutamate kinase (EC 2.7.2.8). Genes: argB (EBN88_23445, A0A3M2LC16)
  N-acetyl-L-glutamate + ATP = N-acetyl-L-glutamyl 5-phosphate + ADP [RHEA:14629]
Step 3 of 4: N-acetyl-gamma-glutamyl-phosphate reductase (EC 1.2.1.38). Genes: argC (EBN88_23455, A0A3M2LIN8)
  N-acetyl-L-glutamate 5-semialdehyde + phosphate + NADP(+) = N-acetyl-L-glutamyl 5-phosphate + NADPH + H(+) [RHEA:21588]
Step 4 of 4: acetylornithine transaminase (EC 2.6.1.11). Genes: argD (EBN88_23440, A0A3M2LF80)
  N(2)-acetyl-L-ornithine + 2-oxoglutarate = N-acetyl-L-glutamate 5-semialdehyde + L-glutamate [RHEA:18049]

Sub-pathway: carbamoyl phosphate from bicarbonate
Step 1 of 1: carbamoyl-phosphate synthase (glutamine-hydrolyzing) (EC 6.3.5.5). Genes: carA (EBN88_17595, A0A3M2LKU9)
  hydrogencarbonate + L-glutamine + 2 ATP + H2O = carbamoyl phosphate + L-glutamate + 2 ADP + phosphate + 2 H(+) [RHEA:18633]
  L-glutamine + H2O = L-glutamate + NH4(+) [RHEA:15889]
Step 1 of 1: carbamoyl-phosphate synthase (glutamine-hydrolyzing) (EC 6.3.5.5); carbamoyl-phosphate synthase (ammonia) (EC 6.3.4.16). Genes: carB (EBN88_17590, A0A3M2LNG9)
  hydrogencarbonate + L-glutamine + 2 ATP + H2O = carbamoyl phosphate + L-glutamate + 2 ADP + phosphate + 2 H(+) [RHEA:18633]
  hydrogencarbonate + NH4(+) + 2 ATP = carbamoyl phosphate + 2 ADP + phosphate + 2 H(+) [RHEA:18029]

Sub-pathway: L-arginine from L-ornithine and carbamoyl phosphate
Step 2 of 3: argininosuccinate synthase (EC 6.3.4.5). Genes: argG (EBN88_23420, A0A3M2LAL3)
  L-citrulline + L-aspartate + ATP = 2-(N(omega)-L-arginino)succinate + AMP + diphosphate + H(+) [RHEA:10932]
Step 3 of 3: argininosuccinate lyase (EC 4.3.2.1). Genes: argH (EBN88_23415, A0A3M2LD07)
  2-(N(omega)-L-arginino)succinate = fumarate + L-arginine [RHEA:24020]

Not placed at a step:
Other members. Genes: argR (EBN88_23435, A0A3M2LB27)
